Target: Bcl2l14
Organism: Mus musculus (translated from human by orthology)
Identifier: Q9CPT0
Protein name: Apoptosis facilitator Bcl-2-like protein 14

Regulation collected from pathway and interaction resources:
Bcl2l1 (Bcl-2-like protein 1) inhibits Bcl2l14 [Cui2007, HPRD, SPIKE, Wang; PMID 11054413, 16189514]
Tp53 (Cellular tumor antigen p53) activates Bcl2l14 [SPIKE, Wang; PMID 18431400]
Ar (Androgen receptor) regulates transcription of Bcl2l14 [HTRIdb; PMID 20610535]
Ctcf (Transcriptional repressor CTCF) represses transcription of Bcl2l14 [ORegAnno, PAZAR, DoRothEA confidence A; PMID 22951020]
Foxp3 (Forkhead box protein P3) regulates transcription of Bcl2l14 [HTRIdb; PMID 20554955]
Stat1 induces transcription of Bcl2l14 [ExTRI, HOCOMOCO, JASPAR, NTNU.Curated, PAZAR, DoRothEA confidence C; PMID 16987558]
Tp53 (Cellular tumor antigen p53) regulates transcription of Bcl2l14 [DoRothEA-reviews, PAZAR, DoRothEA confidence A; PMID 18431400]
Binding partners, no direction known: Melk [IntAct, SPIKE; PMID 17280616]